MapMan bin: Nucleotide metabolism > purines > catabolism > 5'-nucleotidase
Species: Hordeum vulgare
Database: MapMan bin assignment (PLAZA 5.0)
Identifier: 6.1.5.1
Parent bin: Nucleotide metabolism > purines > catabolism

Genes assigned to this bin (1):
- Horvu_MOREX_5H01G589500
